A KEGG organism pathway
Organism: Desulfomonile tiedjei (Prokaryotes > Bacteria > Thermodesulfobacteriota > Desulfomonile)
Projected from a reference pathway through KEGG orthologs, so not all of it need apply to this organism.

Reaction sequence 1
Step 1: Sulfate <=> Adenylyl sulfate. ATP + Sulfate <=> Diphosphate + Adenylyl sulfate (R00529, EC 2.7.7.4). Catalysed by sulfate adenylyltransferase: Desti_4062.
Step 2: Adenylyl sulfate <=> Sulfite. AMP + Sulfite + FAD <=> Adenylyl sulfate + FADH2 (R08553, EC 1.8.99.2). Catalysed by adenylylsulfate reductase, subunit A: Desti_1443; adenylylsulfate reductase, subunit B: Desti_1442.
Step 3: Sulfite <=> Protein-trisulfide. Protein-trisulfide + NAD+ + 3 H2O <=> Protein dithiol + Sulfite + NADH + H+ (R00861, EC 1.8.1.22). Catalysed by dissimilatory sulfite reductase alpha subunit: Desti_1556; dissimilatory sulfite reductase beta subunit: Desti_1555.
Step 4: Protein-trisulfide <=> Hydrogen sulfide. Hydrogen sulfide + Protein dithiol + 2 p-Benzoquinone <=> Protein-trisulfide + 2 Hydroquinone (R13227, EC 1.8.5.10). Catalysed by [DsrC]-trisulfide reductase subunit M: Desti_2673; [DsrC]-trisulfide reductase subunit K: Desti_2672; [DsrC]-trisulfide reductase subunit J: Desti_2671; [DsrC]-trisulfide reductase subunit O: Desti_2670; [DsrC]-trisulfide reductase subunit P: Desti_2669.

Reaction sequence 2
Step 1: L-Serine => O-Acetyl-L-serine. L-Serine + Acetyl-CoA <=> O-Acetyl-L-serine + CoA (R00586, EC 2.3.1.30). Catalysed by serine O-acetyltransferase: Desti_0334.
Step 2: O-Acetyl-L-serine + Hydrogen sulfide => L-Cysteine. O-Acetyl-L-serine + Hydrogen sulfide <=> L-Cysteine + Acetate (R00897, EC 2.5.1.47). Catalysed by cysteine synthase: Desti_2327, Desti_4020.

Further reactions
* Sulfite <=> Hydrogen sulfide. Hydrogen sulfide + 3 NADP+ + 3 H2O <=> Sulfite + 3 NADPH + 3 H+ (R00858, EC 1.8.1.2). Catalysed by anaerobic sulfite reductase subunit C: Desti_2518.
* 3'-Phosphoadenylyl sulfate => Adenylyl sulfate. 3'-Phosphoadenylyl sulfate + H2O <=> Adenylyl sulfate + Orthophosphate (R00508, EC 3.1.3.7). Catalysed by bifunctional oligoribonuclease and PAP phosphatase NrnA: Desti_3727.
* Sulfite <=> Hydrogen sulfide. Sulfite + 3 NADH + 3 H+ <=> Hydrogen sulfide + 3 NAD+ + 3 H2O (R10146). Catalysed by anaerobic sulfite reductase subunit C: Desti_2518.
* Methanethiol => Dimethyl sulfide. S-Adenosyl-L-methionine + Methanethiol <=> S-Adenosyl-L-homocysteine + Dimethyl sulfide (R11546, EC 2.1.1.334). Catalysed by methanethiol S-methyltransferase: Desti_4457.
* Thiosulfate <=> Hydrogen sulfide + Sulfite. Thiosulfate + Menaquinol <=> Sulfite + Hydrogen sulfide + Menaquinone (R10149, EC 1.8.5.5). Catalysed by thiosulfate reductase / polysulfide reductase chain A: Desti_1387, Desti_1738.
* L-Homoserine => O-Succinyl-L-homoserine. Succinyl-CoA + L-Homoserine <=> CoA + O-Succinyl-L-homoserine (R01777, EC 2.3.1.46). Catalysed by homoserine O-acetyltransferase/O-succinyltransferase: Desti_1271.
* Trithionate + HO- + NAD+ + 2 H2O <=> 3 HSO3- + NADH + H+ (R00295, EC 1.8.1.22). Catalysed by dissimilatory sulfite reductase alpha subunit: Desti_1556; dissimilatory sulfite reductase beta subunit: Desti_1555.

Other genes on the map
* Desti_3221: ABC-type nitrate/sulfonate/bicarbonate transport system, periplasmic component [K15553]
* Desti_5346: ABC transporter, substrate-binding protein, aliphatic sulfonates family [K15553]
* Desti_3220: ABC-type nitrate/sulfonate/bicarbonate transport system, permease component [K15554]
* Desti_5187: ABC-type nitrate/sulfonate/bicarbonate transport system, permease component [K15554]
* Desti_5345: ABC-type nitrate/sulfonate/bicarbonate transport system, permease component [K15554]

Compounds on the reference map, across all species
Acetate; Succinate; 3'-Phosphoadenylyl sulfate; Adenosine 3',5'-bisphosphate; Sulfate; L-Serine; Acetaldehyde; Sulfur; Sulfite; L-Cysteine; L-Homocysteine; Adenylyl sulfate; Taurine; L-Homoserine; Hydrogen sulfide; Thiosulfate; Methanethiol; Dimethyl sulfide; O-Acetyl-L-serine; O-Succinyl-L-homoserine; Trithionate; Tetrathionate; 2-(Methylthio)ethanesulfonate; S,S-Dimethyl-beta-propiothetin; 3-(Methylthio)propanoate; Dimethyl sulfone; Dimethyl sulfoxide; Methanesulfonic acid; Alkanesulfonate; S-Sulfanylglutathione; Polysulfide; 3-(Methylthio)propanoyl-CoA; 3-(Methylthio)acryloyl-CoA; Protein-trisulfide

This pathway is Sulfur metabolism - Desulfomonile tiedjei.
KEGG pathway dti00920
Class: Metabolism > Energy metabolism

Sulfur is an essential element for life and the metabolism of organic sulfur compounds plays an important role in the global sulfur cycle. Sulfur occurs in various oxidation states ranging from +6 in sulfate to -2 in sulfide (H2S). Sulfate reduction can occur in both an energy consuming assimilatory pathway and an energy producing dissimilatory pathway. The assimilatory pathway, which is found in a wide range of organisms, produces reduced sulfur compounds for the biosynthesis of S-containing amino acids and does not lead to direct excretion of sulfide. In the dissimilatory pathway, which is restricted to obligatory anaerobic bacterial and archaeal lineages, sulfate (or sulfur) is the terminal electron acceptor of the respiratory chain producing large quantities of inorganic sulfide. Both pathways start from the activation of sulfate by reaction with ATP to form adenylyl sulfate (APS). In the assimilatory pathway APS is converted to 3'-phosphoadenylyl sulfate (PAPS) and then reduced to sulfite, and sulfite is further reduced to sulfide by the assimilatory sulfite reductase. In the dissimilatory pathway APS is directly reduced to sulfite, and sulfite is further reduced to sulfide by the dissimilatory sulfite reductase. The capacity for oxidation of sulfur is quite widespread among bacteria and archaea, comprising phototrophs and chemolithoautotrophs. The SOX (sulfur-oxidation) system is a well-known sulfur oxidation pathway and is found in both photosynthetic and non-photosynthetic sulfur-oxidizing bacteria. Green sulfur bacteria and purple sulfur bacteria carry out anoxygenic photosynthesis with reduced sulfur compounds such as sulfide and elemental sulfur, as well as thiosulfate (in some species with the SOX system), as the electron donor for photoautotrophic growth. In some chemolithoautotrophic sulfur oxidizers (such as Thiobacillus denitrificans), it has been suggested that dissimilatory sulfur reduction enzymes operate in the reverse direction, forming a sulfur oxidation pathway from sulfite to APS and then to sulfate.

Modules complete in this genome
* Cysteine biosynthesis, serine => cysteine (M00021)
* Dissimilatory sulfate reduction, sulfate => H2S (M00596)

Related pathways
* Glycine, serine and threonine metabolism; Cysteine and methionine metabolism; Methane metabolism; Other carbon fixation pathways
